Oxidative phosphorylation in Helix ligata

Class: Energy metabolism. Proteins placed by automatic annotation (unreviewed entries).

Member: cytochrome-c oxidase (EC 7.1.1.9). Genes: COI (A0A142EGY1)
  4 Fe(II)-[cytochrome c] + O2 + 8 H(+)(in) = 4 Fe(III)-[cytochrome c] + 2 H2O + 4 H(+)(out) [RHEA:11436]
